Ligand: CD14
Organism: Pan troglodytes

Receptors in cell-cell communication lists:
ITGA4: listed by ConnectomeDB2025; inferred from the human pair; PMID 17274987
ITGB1: listed by ConnectomeDB2025; inferred from the human pair; PMID 17274987